Proteasome - Streptomyces marincola
KEGG pathway smao03050
Organism: Streptomyces marincola (Prokaryotes > Bacteria > Actinomycetota > Streptomyces)
Genes are placed on KEGG's reference pathway by orthology. The organism may not use every step.
Class: Genetic Information Processing > Folding, sorting and degradation

The proteasome is a protein-destroying apparatus involved in many essential cellular functions, such as regulation of cell cycle, cell differentiation, signal transduction pathways, antigen processing for appropriate immune responses, stress signaling, inflammatory responses, and apoptosis. It is capable of degrading a variety of cellular proteins in a rapid and timely fashion and most substrate proteins are modified by ubiquitin before their degradation by the proteasome. The proteasome is a large protein complex consisting of a proteolytic core called the 20S particle and ancillary factors that regulate its activity in various ways. The most common form is the 26S proteasome containing one 20S core particle and two 19S regulatory particles that enable the proteasome to degrade ubiquitinated proteins by an ATP-dependent mechanism. Another form is the immunoproteasome containing two 11S regulatory particles, PA28 alpha and PA28 beta, which are induced by interferon gamma under the conditions of intensified immune response. Other regulatory particles include PA28 gamma and PA200. Although PA28 gamma also belongs to a family of activators of the 20S proteasome, it is localized within the nucleus and forms a homoheptamer. PA28 gamma has been implicated in the regulation of cell cycle progression and apoptosis. PA200 has been identified as a large nuclear protein that stimulates proteasomal hydrolysis of peptides.

## Genes
* CAG99_24910: proteasome ATPase [K13527]
* CAG99_24930: proteasome subunit alpha [K03432; EC 3.4.25.1]
* CAG99_02720: proteasome subunit beta [K03433; EC 3.4.25.1]
* CAG99_24925: proteasome subunit beta [K03433; EC 3.4.25.1]
